Glyoxylate cycle in Bordetella genomosp. 4

Class: Carbohydrate metabolism. Proteins placed by automatic annotation (unreviewed entries).

Sub-pathway: (S)-malate from isocitrate
Step 2 of 2: malate synthase (EC 2.3.3.9). Genes: glcB (CAL20_25350, A0A261TM20)
  glyoxylate + acetyl-CoA + H2O = (S)-malate + CoA + H(+) [RHEA:18181]
